L-valine biosynthesis in Allomesorhizobium camelthorni

Class: Amino-acid biosynthesis. Proteins placed by automatic annotation (unreviewed entries).

Sub-pathway: L-valine from pyruvate
Step 1 of 4: acetolactate synthase (EC 2.2.1.6). Genes: ilvN (G6N73_02425, A0A6G4W5L5), G6N73_02410 (A0A6G4W6T0)
  2 pyruvate + H(+) = (2S)-2-acetolactate + CO2 [RHEA:25249]
Step 2 of 4: ketol-acid reductoisomerase (NADP(+)) (EC 1.1.1.86); ketol-acid reductoisomerase [NAD(P)(+)] (EC 1.1.1.383). Genes: ilvC (G6N73_02505, A0A6G4W7B6)
  (2R)-2,3-dihydroxy-3-methylbutanoate + NADP(+) = (2S)-2-acetolactate + NADPH + H(+) [RHEA:22068]
  (2R,3R)-2,3-dihydroxy-3-methylpentanoate + NADP(+) = (S)-2-ethyl-2-hydroxy-3-oxobutanoate + NADPH + H(+) [RHEA:13493]
Step 3 of 4: dihydroxy-acid dehydratase (EC 4.2.1.9). Genes: ilvD (G6N73_05790, A0A6G4W7G2), ilvD (G6N73_23455, A0A6G4WIL3)
  (2R)-2,3-dihydroxy-3-methylbutanoate = 3-methyl-2-oxobutanoate + H2O [RHEA:24809]
  (2R,3R)-2,3-dihydroxy-3-methylpentanoate = (S)-3-methyl-2-oxopentanoate + H2O [RHEA:27694]
Step 4 of 4: branched-chain-amino-acid transaminase (EC 2.6.1.42). Genes: ilvE (G6N73_25285, A0A6G4WJZ5)
  L-leucine + 2-oxoglutarate = 4-methyl-2-oxopentanoate + L-glutamate [RHEA:18321]
  L-valine + 2-oxoglutarate = 3-methyl-2-oxobutanoate + L-glutamate [RHEA:24813]
  L-isoleucine + 2-oxoglutarate = (S)-3-methyl-2-oxopentanoate + L-glutamate [RHEA:24801]
